Folate transport and metabolism - Sporomusa ovata
KEGG pathway sova04981
Organism: Sporomusa ovata (Prokaryotes > Bacteria > other Bacillota > Sporomusa)
Genes are placed on KEGG's reference pathway by orthology. The organism may not use every step.
Only part of this genome's gene assignments is listed here.
Class: Organismal Systems > Digestive system

[Genes]
  acsE_1 (SOV_13230): (GenBank) 5-methyltetrahydrofolate:corrinoid\/iron-sulfur protein co-methyltransferase [K00548; EC 2.1.1.13]
  metH_9 (SOV_36510): (GenBank) Methionine synthase [K00548; EC 2.1.1.13]
  acsE_4 (SOV_37820): (GenBank) 5-methyltetrahydrofolate:corrinoid\/iron-sulfur protein co-methyltransferase [K00548; EC 2.1.1.13]
  acsE_5 (SOV_46820): (GenBank) 5-methyltetrahydrofolate:corrinoid\/iron-sulfur protein co-methyltransferase [K00548; EC 2.1.1.13]
  acsE_6 (SOV_48350): (GenBank) 5-methyltetrahydrofolate:corrinoid\/iron-sulfur protein co-methyltransferase [K00548; EC 2.1.1.13]
  metH_17 (SOV_53120): (GenBank) Methionine synthase [K00548; EC 2.1.1.13]
  glyA (SOV_41600): (GenBank) Serine hydroxymethyltransferase [K00600; EC 2.1.2.1]
  SOV_21270: putative 5-formyltetrahydrofolate cyclo-ligase [K01934; EC 6.3.3.2]
